One carbon pool by folate in unclassified Prevotella (metagenomic species pangenome msp_0948)
Subsystem of Gut microbiome atlas model msp_0948, a genome-scale metabolic model of unclassified Prevotella (metagenomic species pangenome msp_0948). It holds 8 reactions.
The model file names no subsystems; reactions are grouped by the subsystem or pathway that their identifiers have in BiGG, VMH, KEGG or MetaCyc, so a group may be only a fragment of its pathway.

1. 5-Formiminotetrahydrofolate ammonia-lyase (cyclizing), EC 4.3.1.4
   2 H+ + 5-Formiminotetrahydrofolate -> NH3 + 5-10-Methenyltetrahydrofolate  (cytosol)

2. S-Aminomethyldihydrolipoylprotein:(6S)-tetrahydrofolate, EC 2.1.2.10
   H2O + 5-10-Methenyltetrahydrofolate <-> H+ + 5-Formyltetrahydrofolate  (cytosol)

3. 5-Formyltetrahydrofolate:L-glutamate N-formiminotransferase, EC 2.1.2.5
   L-Glutamate + 5-Formyltetrahydrofolate -> H+ + Tetrahydrofolate + N-Formyl-L-glutamate  (cytosol)

4. Formate:tetrahydrofolate ligase (ADP-forming), EC 3.5.4.9, 6.3.4.3
   ATP + Formate + Tetrahydrofolate -> ADP + Phosphate + 10-Formyltetrahydrofolate  (cytosol)

5. 10-Formyltetrahydrofolate:L-methionyl-tRNA N-formyltransferase, EC 2.1.2.9
   10-Formyltetrahydrofolate + L-Methionyl-tRNA -> H+ + Tetrahydrofolate + N-Formylmethionyl-tRNA  (cytosol)

6. 5,6,7,8-Tetrahydrofolate:NAD+ oxidoreductase, EC 1.5.1.3
   2 NAD + Tetrahydrofolate <-> 2 NADH + 2 H+ + Folate  (cytosol)

7. rxn03005, EC 2.1.2.2
   H2O + 5-10-Methenyltetrahydrofolate + GAR -> 2 H+ + Tetrahydrofolate + N-Formyl-GAR  (cytosol)

8. 5-methyltetrahydrofolate:NAD+ oxidoreductase, EC 1.5.1.20
   NADH + H+ + 5-10-Methylenetetrahydrofolate -> NAD + 5-Methyltetrahydrofolate  (cytosol)